EMBL GEMs Wenzhouxiangella marina KCTC 42284: Glutamate metabolism
Organism: Wenzhouxiangella marina KCTC 42284
5 reactions and 6 genes.
The model file names no subsystems; reactions are grouped by the subsystem or pathway that their identifiers have in BiGG, VMH, KEGG or MetaCyc, so a group may be only a fragment of its pathway.

reaction | equation | compartment | EC | gene rule | PMID
GLNS: Glutamine synthetase | ATP + L-Glutamate + Ammonium → ADP + L-Glutamine + H+ + Phosphate | cytosol | 6.3.1.2 | WP_049726635.1 | -
GLUSy: Glutamate synthase (NADPH) | 2-Oxoglutarate + L-Glutamine + H+ + NADPH → 2 L-Glutamate + NADP+ | cytosol | 1.4.1.13 | WP_049725047.1 and WP_049725048.1 | -
GLUDC: Glutamate Decarboxylase | L-Glutamate + H+ → 4-Aminobutanoate + CO2 | cytosol | 4.1.1.15 | WP_049727119.1 | -
GLUDxi: Glutamate dehydrogenase  NAD | L-Glutamate + H2O + NAD+ → 2-Oxoglutarate + H+ + NADH + Ammonium | cytosol | 1.4.1.4 | WP_049725364.1 | -
GLUDy: Glutamate dehydrogenase (NADP) | L-Glutamate + H2O + NADP+ ⇌ 2-Oxoglutarate + H+ + NADPH + Ammonium | cytosol | 1.4.1.4 | WP_049725681.1 | -